FAD biosynthesis in Brevinema andersonii

Class: Cofactor biosynthesis. Proteins placed by automatic annotation (unreviewed entries).

Sub-pathway: FAD from FMN
Step 1 of 1: FAD synthase (EC 2.7.7.2); riboflavin kinase (EC 2.7.1.26). Genes: SAMN02745150_00385 (A0A1I1D784)
  FMN + ATP + H(+) = FAD + diphosphate [RHEA:17237]
  riboflavin + ATP = FMN + ADP + H(+) [RHEA:14357]
